Pathway: Tryptophan metabolism - Sphingomonas koreensis
KEGG pathway skr00380
Organism: Sphingomonas koreensis (Prokaryotes > Bacteria > Alphaproteobacteria > Sphingomonas)
Genes are placed on KEGG's reference pathway by orthology. The organism may not use every step.
Class: Metabolism > Amino acid metabolism

[Reactions]
- L-Tryptophan => L-Formylkynurenine. L-Tryptophan + Oxygen <=> L-Formylkynurenine (R00678, EC 1.13.11.11). Catalysed by tryptophan 2,3-dioxygenase: BRX40_08245.
- 2-Amino-3-carboxymuconate semialdehyde => 2-Aminomuconate semialdehyde. 2-Amino-3-carboxymuconate semialdehyde <=> 2-Aminomuconate semialdehyde + CO2 (R04323, EC 4.1.1.45). Catalysed by aminocarboxymuconate-semialdehyde decarboxylase: BRX40_06715.
- 3-Hydroxyanthranilate => Cinnavalininate. 2 3-Hydroxyanthranilate + 4 Oxygen <=> Cinnavalininate + 2 Superoxide + 2 Hydrogen peroxide + 2 H+ (R02670, EC 1.11.1.21, 1.11.1.6). Catalysed by catalase: BRX40_16890; catalase-peroxidase: BRX40_18490.
- Indole-3-acetaldehyde => Indole-3-acetate. Indole-3-acetaldehyde + NAD+ + H2O <=> Indole-3-acetate + NADH + H+ (R02678, EC 1.2.1.3). Catalysed by aldehyde dehydrogenase (NAD+): BRX40_00095, BRX40_19620.
- (Indol-3-yl)acetamide => Indole-3-acetate. (Indol-3-yl)acetamide + H2O <=> Indole-3-acetate + Ammonia (R03096, EC 3.5.1.4). Catalysed by amidase: BRX40_07035, BRX40_10640, BRX40_17880.
- 3-Hydroxykynurenamine => 4,8-Dihydroxyquinoline. 3-Hydroxykynurenamine + Oxygen <=> 4,8-Dihydroxyquinoline + Ammonia + Hydrogen peroxide (R04907, EC 1.4.3.4). Catalysed by monoamine oxidase: BRX40_04175.
- 2-Oxoadipate => Glutaryl-CoA. 2-Oxoadipate + CoA + NAD+ <=> Glutaryl-CoA + CO2 + NADH + H+ (R01933, EC 1.2.1.-). Catalysed by dihydrolipoyl dehydrogenase: BRX40_08450, BRX40_18060; 2-oxoglutarate dehydrogenase E2 component (dihydrolipoamide succinyltransferase): BRX40_08455.
- Glutaryl-CoA => Crotonoyl-CoA. Glutaryl-CoA + Electron-transferring flavoprotein <=> Crotonoyl-CoA + Reduced electron-transferring flavoprotein + CO2 (R02488, EC 1.3.8.6). Catalysed by glutaryl-CoA dehydrogenase: BRX40_03510.
- Crotonoyl-CoA => (S)-3-Hydroxybutanoyl-CoA. (S)-3-Hydroxybutanoyl-CoA <=> Crotonoyl-CoA + H2O (R03026, EC 4.2.1.17). Catalysed by enoyl-CoA hydratase: BRX40_18210.
- Acetoacetyl-CoA => Acetyl-CoA. 2 Acetyl-CoA <=> CoA + Acetoacetyl-CoA (R00238, EC 2.3.1.9). Catalysed by acetyl-CoA C-acetyltransferase: BRX40_00155, BRX40_00210, BRX40_07695, BRX40_09885.
- 5-Hydroxykynurenamine => 4,6-Dihydroxyquinoline. 5-Hydroxykynurenamine + H2O + Oxygen <=> 4,6-Dihydroxyquinoline + Ammonia + Hydrogen peroxide + H2O (R04908, EC 1.4.3.4). Catalysed by monoamine oxidase: BRX40_04175.
- Serotonin => 5-Hydroxyindoleacetaldehyde. Serotonin + H2O + Oxygen <=> 5-Hydroxyindoleacetaldehyde + Ammonia + Hydrogen peroxide (R02908, EC 1.4.3.4). Catalysed by monoamine oxidase: BRX40_04175.
- 5-Hydroxyindoleacetaldehyde => 5-Hydroxyindoleacetate. 5-Hydroxyindoleacetaldehyde + NAD+ + H2O <=> 5-Hydroxyindoleacetate + H+ + NADH (R04903, EC 1.2.1.3). Catalysed by aldehyde dehydrogenase (NAD+): BRX40_00095, BRX40_19620.
- Tryptamine => Indole-3-acetaldehyde. Tryptamine + H2O + Oxygen <=> Indole-3-acetaldehyde + Ammonia + Hydrogen peroxide (R02173, EC 1.4.3.4). Catalysed by monoamine oxidase: BRX40_04175.
